L-lysine degradation via saccharopine pathway in Cyclobacterium qasimii

Class: Amino-acid degradation. Proteins placed by automatic annotation (unreviewed entries).

Sub-pathway: glutaryl-CoA from L-lysine
Step 6 of 6: dihydrolipoyllysine-residue succinyltransferase (EC 2.3.1.61). Genes: sucB (CQA01_30860, A0A512CEB0)
  N(6)-[(R)-dihydrolipoyl]-L-lysyl-[protein] + succinyl-CoA = N(6)-[(R)-S(8)-succinyldihydrolipoyl]-L-lysyl-[protein] + CoA [RHEA:15213]
